Pathway: Quorum sensing - Massilia sp. WG5
KEGG pathway masw02024
Organism: Massilia sp. WG5 (Prokaryotes > Bacteria > Betaproteobacteria > Massilia)
The steps and any description are KEGG's general ones. This genome's genes are matched to them by orthology.
Class: Cellular Processes > Cellular community - prokaryotes

Quorum sensing (QS) is a regulatory system that allows bacteria to share information about cell density and adjust gene expression accordingly. All QS bacteria produce and release chemical signal molecules called autoinducers (AIs) that increase in concentration as a function of cell density. The most commonly studied AIs belong to one of the following three categories: acylated homoserine lactones, also referred to as AI-1, used by Gram-negative bacteria; peptide signals, used by Gram-positive bacteria; and AI-2, used by both Gram-negative and Gram-positive bacteria. QS can be divided into at least 4 steps: production of AIs by the bacterial cell; release of AIs, either actively or passively, into the surrounding environment; recognition of AIs by specific receptors; and leading to changes in gene regulation once they exceed a threshold concentration. The processes controlled by QS include virulence, competence, conjugation, antibiotic production, motility, sporulation, and biofilm formation.

Interactions and regulation (reference wiring, genes placed by orthology):
AM586_16230 [cqsA] is linked to AM586_16235 [cqsS] via CAI-1.
AM586_18005 [lasR] induces expression of AM586_04430 [trpE] and AM586_04425 [trpG].

Genes:
AM586_16230: hypothetical protein [K10915; EC 2.3.-.-]
AM586_16235: histidine kinase [K10916; EC 2.7.13.3, 3.1.3.-]
AM586_20460: RNA chaperone Hfq [K03666]
AM586_18005: hypothetical protein [K18304]
AM586_04430: anthranilate synthase [K01657; EC 4.1.3.27]
AM586_04425: anthranilate synthase [K01658; EC 4.1.3.27]
AM586_21305: hypothetical protein [K18101; EC 2.4.1.-]
AM586_23940: phospho-2-dehydro-3-deoxyheptonate aldolase [K01626; EC 2.5.1.54]
AM586_06645: phospho-2-dehydro-3-deoxyheptonate aldolase [K01626; EC 2.5.1.54]
AM586_19295: flagellar transcriptional regulator FlhD [K02403]
AM586_19290: transcriptional regulator [K02402]
AM586_11530: ABC transporter substrate-binding protein [K01999]
AM586_11555: ABC transporter substrate-binding protein [K01999]
AM586_11605: ABC transporter substrate-binding protein [K01999]
AM586_04110: ABC transporter substrate-binding protein [K01999]
AM586_01175: ABC transporter permease [K01999]
AM586_10115: ABC transporter permease [K01999]
AM586_04330: branched chain amino acid ABC transporter substrate-binding protein [K01999]
AM586_13455: amino acid ABC transporter substrate-binding protein [K01999]
AM586_23125: branched chain amino acid ABC transporter substrate-binding protein [K01999]
AM586_15785: branched chain amino acid ABC transporter substrate-binding protein [K01999]
AM586_02490: branched chain amino acid ABC transporter substrate-binding protein [K01999]
AM586_11585: ABC transporter permease [K01997]
AM586_01180: ABC transporter permease [K01997]
AM586_10100: ABC transporter permease [K01997]
AM586_13450: ABC transporter permease [K01997]
AM586_22800: ABC transporter permease [K01997]
AM586_13445: ABC transporter [K01995, K01998]
AM586_22795: ABC transporter ATP-binding protein [K01998]
AM586_01185: ABC transporter permease [K01998]
AM586_10095: ABC transporter permease [K01998]
AM586_11590: ABC transporter permease [K01998]
AM586_11595: ABC transporter ATP-binding protein [K01995]
AM586_01165: ABC transporter ATP-binding protein [K01995]
AM586_10110: ABC transporter ATP-binding protein [K01995]
AM586_22790: ABC transporter ATP-binding protein [K01995]
AM586_27655: ABC transporter ATP-binding protein [K01995]
AM586_27720: ABC transporter ATP-binding protein [K01995]
AM586_13440: ABC transporter ATP-binding protein [K01996]
AM586_22785: ABC transporter ATP-binding protein [K01996]
AM586_01170: ABC transporter ATP-binding protein [K01996]
AM586_10105: ABC transporter ATP-binding protein [K01996]
AM586_11600: ABC transporter ATP-binding protein [K01996]
AM586_27715: ABC transporter ATP-binding protein [K01996]
AM586_27650: ABC transporter ATP-binding protein [K01996]
AM586_15595: hypothetical protein [K20276]
AM586_16205: hypothetical protein [K20276]
AM586_26465: long-chain fatty acid--CoA ligase [K01897; EC 6.2.1.3]
AM586_26470: long-chain fatty acid--CoA ligase [K01897; EC 6.2.1.3]
AM586_14865: long-chain fatty acid--CoA ligase [K01897; EC 6.2.1.3]
AM586_23670: hypothetical protein [K01897; EC 6.2.1.3]
AM586_00270: cyclic nucleotide-binding protein [K10914]
AM586_23780: Crp/Fnr family transcriptional regulator [K10914]
AM586_19765: GTP cyclohydrolase [K01497; EC 3.5.4.25]
AM586_09395: diaminohydroxyphosphoribosylaminopyrimidine deaminase [K11752; EC 3.5.4.26, 1.1.1.193]
AM586_09910: RND transporter [K18139]
AM586_22045: multidrug transporter [K18139]
AM586_20265: transporter [K18139]
AM586_11405: ABC transporter substrate-binding protein [K02035]
AM586_00665: heme-binding protein [K02035]
AM586_06665: peptide ABC transporter permease [K02033]
AM586_11360: ABC transporter permease [K02033]
AM586_11355: DNA-directed RNA polymerase subunit alpha [K02034]
AM586_06670: peptide ABC transporter permease [K02034]
AM586_06675: ABC transporter ATP-binding protein [K02031, K02032]
AM586_11350: hypothetical protein [K02031, K02032]
AM586_26755: insertase [K03217]
AM586_00240: peptidase S8 [K14645; EC 3.4.21.-]
AM586_00245: peptidase S8 [K14645; EC 3.4.21.-]
AM586_02370: preprotein translocase subunit SecE [K03073]
AM586_19920: preprotein translocase subunit SecG [K03075]
secY (AM586_02795): preprotein translocase subunit SecY [K03076]
AM586_26330: preprotein translocase subunit YajC [K03210]
secA (AM586_05830): preprotein translocase subunit SecA [K03070; EC 7.4.2.8]
AM586_05680: signal recognition particle-docking protein FtsY [K03110]
AM586_02020: protein-export protein SecB [K03071]
AM586_24520: signal recognition particle [K03106; EC 3.6.5.4]

Compounds on the reference map, across all species:
Oxygen; Orthophosphate; Sulfate; Succinate semialdehyde; 4-Aminobutanoate; L-Noradrenaline; L-Adrenaline; L-Fucose; N-Butyryl-L-homoserine lactone; N-(3-Oxooctanoyl)homoserine lactone; N-Heptanoylhomoserine lactone; N-(3-Hydroxy-7-cis-tetradecenoyl)homoserine lactone; 2-Heptyl-3-hydroxy-quinolone; AI-2; 3',5'-Cyclic diGMP; CAI-1; N-Acyl-L-homoserine lactone; cis-11-Methyl-2-dodecenoic acid; 2-Heptyl-4(1H)-quinolone; N-(4-Coumaroyl)-L-homoserine lactone; (4S)-4-Hydroxy-5-phosphooxypentane-2,3-dione; N-(3-Hydroxybutanoyl)-L-homoserine lactone; N-Hexanoyl-L-homoserine lactone; N-(3-Oxohexanoyl)-L-homoserine lactone; N-Octanoyl-L-homoserine lactone; N-3-Hydroxyoctanoyl-L-homoserine lactone; N-3-Oxo-dodecanoyl-L-homoserine lactone; cis-2-Dodecenoic acid; AIP-1; CSP; CSP; Blp; SHP2; SHP3; cCF10; iCF10; cAD1; iAD1; ComX pheromone; PhrA pentapeptide; PhrC pentapeptide; PhrE pentapeptide; PhrF pentapeptide; PhrG pentapeptide; PhrH pentapeptide; PhrK pentapeptide; NprX peptide; PapR peptide; AIP-2; AIP-3; AIP-4; AgrD peptide; AgrD1 peptide; GBAP; R-THMF

Related pathways:
Flagellar assembly
